# Galactose metabolism - Salegentibacter sp. T436
KEGG pathway salt00052
Organism: Salegentibacter sp. T436 (Prokaryotes > Bacteria > Bacteroidota > Salegentibacter)
Projected from a reference pathway through KEGG orthologs, so not all of it need apply to this organism.
Only part of this genome's gene assignments is listed here.
Class: Metabolism > Carbohydrate metabolism

Galactose degradation, Leloir pathway, galactose => alpha-D-glucose-1P (module M00632, complete in this genome):
1. D-Galactose <=> alpha-D-Galactose (R10619, EC 5.1.3.3). Catalysed by aldose 1-epimerase: AO058_07035, AO058_09805, AO058_17530, AO058_17605.
2. alpha-D-Galactose => alpha-D-Galactose 1-phosphate. ATP + alpha-D-Galactose <=> ADP + alpha-D-Galactose 1-phosphate (R01092, EC 2.7.1.6). Catalysed by galactokinase: AO058_02060, AO058_17665.
3. alpha-D-Galactose 1-phosphate + UDP-glucose <=> UDP-alpha-D-galactose + D-Glucose 1-phosphate. UDP-glucose + alpha-D-Galactose 1-phosphate <=> D-Glucose 1-phosphate + UDP-alpha-D-galactose (R00955, EC 2.7.7.12). Catalysed by UDPglucose--hexose-1-phosphate uridylyltransferase: AO058_02065, AO058_17670.
4. UDP-alpha-D-galactose <=> UDP-glucose. UDP-glucose <=> UDP-alpha-D-galactose (R00291, EC 5.1.3.2). Catalysed by UDP-glucose 4-epimerase: AO058_12035, AO058_17660.

Further reactions:
- D-Tagatose 6-phosphate <=> D-Tagatose 1,6-bisphosphate. D-Tagatose 6-phosphate + ATP <=> D-Tagatose 1,6-bisphosphate + ADP (R03236, EC 2.7.1.11, 2.7.1.144). Catalysed by 6-phosphofructokinase 1: AO058_10170, AO058_12440; tagatose 6-phosphate kinase: AO058_09895.
- D-Tagatose 6-phosphate <=> D-Tagatose 1,6-bisphosphate. CTP + D-Tagatose 6-phosphate <=> CDP + D-Tagatose 1,6-bisphosphate (R03237, EC 2.7.1.11). Catalysed by 6-phosphofructokinase 1: AO058_10170, AO058_12440.
- D-Tagatose 6-phosphate <=> D-Tagatose 1,6-bisphosphate. UTP + D-Tagatose 6-phosphate <=> UDP + D-Tagatose 1,6-bisphosphate (R03238, EC 2.7.1.11). Catalysed by 6-phosphofructokinase 1: AO058_10170, AO058_12440.
- D-Tagatose 6-phosphate <=> D-Tagatose 1,6-bisphosphate. ITP + D-Tagatose 6-phosphate <=> IDP + D-Tagatose 1,6-bisphosphate (R03239, EC 2.7.1.11). Catalysed by 6-phosphofructokinase 1: AO058_10170, AO058_12440.
- D-Galactose <=> D-Tagatose (R13545, EC 5.3.1.4). Catalysed by L-arabinose isomerase: AO058_07030.
- Lactose => alpha-D-Glucose + D-Galactose. Lactose + H2O <=> alpha-D-Glucose + D-Galactose (R01678, EC 3.2.1.23). Catalysed by beta-galactosidase: AO058_09880, AO058_10040.
- alpha-D-Glucose <=> alpha-D-Glucose 6-phosphate. ATP + alpha-D-Glucose <=> ADP + alpha-D-Glucose 6-phosphate (R01786, EC 2.7.1.2). Catalysed by glucokinase: AO058_02100, AO058_10075.
- Galactan => D-Galactose. Galactan + H2O <=> D-Galactose + Galactan (R01105, EC 3.2.1.23). Catalysed by beta-galactosidase: AO058_09880, AO058_10040.
- Sucrose => D-Glucose + D-Fructose. Sucrose + H2O <=> D-Fructose + D-Glucose (R00801, EC 3.2.1.20). Catalysed by alpha-glucosidase: AO058_02385.
- D-Glucose 1-phosphate <=> alpha-D-Glucose 6-phosphate (R00959, EC 5.4.2.2). Catalysed by phosphoglucomutase: AO058_14695.

Modules complete in this genome:
- Galactose degradation, Leloir pathway, galactose => alpha-D-glucose-1P (M00632)
- UDP-Gal biosynthesis, Gal => UDP-Gal (M00554)
